One subsystem of EMBL GEMs Bordetella avium 197N, a genome-scale metabolic model of Bordetella avium 197N: 19 reactions and 27 genes.
The model file names no subsystems; reactions are grouped by the subsystem or pathway that their identifiers have in BiGG, VMH, KEGG or MetaCyc, so a group may be only a fragment of its pathway.

1. 3-deoxy-D-arabino-heptulosonate 7-phosphate synthetase, EC 2.5.1.54
   D-Erythrose 4-phosphate + H2O + Phosphoenolpyruvate => 2-Dehydro-3-deoxy-D-arabino-heptonate 7-phosphate + Phosphate  (cytosol)
   Genes: aroG or WP_039052004.1

2. 3-dehydroquinate synthase, EC 4.2.3.4
   2-Dehydro-3-deoxy-D-arabino-heptonate 7-phosphate => 3-Dehydroquinate + Phosphate  (cytosol)
   Genes: aroB

3. 3-dehydroquinate dehydratase, irreversible, EC 4.2.1.10
   3-Dehydroquinate => 3-Dehydroshikimate + H2O  (cytosol)
   Genes: WP_012418637.1

4. Shikimate dehydrogenase, EC 1.1.1.282
   3-Dehydroshikimate + H+ + NADPH <=> NADP+ + Shikimate  (cytosol)
   Genes: aroE

5. Shikimate kinase, EC 2.7.1.71
   ATP + Shikimate => ADP + H+ + Shikimate 5-phosphate  (cytosol)
   Genes: U0029_RS16775

6. 3-phosphoshikimate 1-carboxyvinyltransferase, EC 2.5.1.19
   Phosphoenolpyruvate + Shikimate 5-phosphate <=> 5-O-(1-Carboxyvinyl)-3-phosphoshikimate + Phosphate  (cytosol)
   Genes: WP_012417032.1 or WP_012417033.1

7. Chorismate synthase, EC 4.2.3.5
   5-O-(1-Carboxyvinyl)-3-phosphoshikimate => Chorismate + Phosphate  (cytosol)
   Genes: WP_012417934.1

8. Anthranilate synthase, EC 4.1.3.27
   Chorismate + L-Glutamine => Anthranilate + L-Glutamate + H+ + Pyruvate  (cytosol)
   Genes: (U0029_RS03085 and U0029_RS01315) or (U0029_RS01315 and WP_012418872.1)

9. Anthranilate phosphoribosyltransferase, EC 2.4.2.18
   Anthranilate + 5-Phospho-alpha-D-ribose 1-diphosphate => Diphosphate + N-(5-Phospho-D-ribosyl)anthranilate  (cytosol)
   Genes: trpD

10. Phosphoribosylanthranilate isomerase (irreversible), EC 5.3.1.24
   N-(5-Phospho-D-ribosyl)anthranilate => 1-(2-Carboxyphenylamino)-1-deoxy-D-ribulose 5-phosphate  (cytosol)
   Genes: U0029_RS06480

11. Indole-3-glycerol-phosphate synthase, EC 4.1.1.48
   1-(2-Carboxyphenylamino)-1-deoxy-D-ribulose 5-phosphate + H+ => C'-(3-Indolyl)-glycerol 3-phosphate + CO2 + H2O  (cytosol)
   Genes: trpC

12. Tryptophan synthase (indoleglycerol phosphate), EC 4.2.1.20
   C'-(3-Indolyl)-glycerol 3-phosphate + L-Serine => Glyceraldehyde 3-phosphate + H2O + L-Tryptophan  (cytosol)
   Genes: trpB and WP_086935770.1

13. Tryptophan synthase (indoleglycerol phosphate), EC 4.2.1.20
   C'-(3-Indolyl)-glycerol 3-phosphate => Glyceraldehyde 3-phosphate + Indole  (cytosol)
   Genes: WP_086935770.1

14. Tryptophan synthase (indole), EC 4.2.1.20
   Indole + L-Serine => H2O + L-Tryptophan  (cytosol)
   Genes: trpB

15. Phenylalanine transaminase, EC 2.6.1.9
   2-Oxoglutarate + L-Phenylalanine <=> L-Glutamate + Phenylpyruvate  (cytosol)
   Genes: U0029_RS16600 or U0029_RS16160 or U0029_RS11975 or hisC or WP_012417181.1 or WP_012417981.1 or U0029_RS17170 or pdxR or U0029_RS02475

16. Tyrosine transaminase, EC 2.6.1.1, 2.6.1.5, 2.6.1.57
   2-Oxoglutarate + L-Tyrosine <=> 3-(4-Hydroxyphenyl)pyruvate + L-Glutamate  (cytosol)
   Genes: U0029_RS16160 or hisC or WP_012417181.1 or WP_012417981.1 or U0029_RS17170 or pdxR or U0029_RS02475

17. Chorismate mutase, EC 5.4.99.5
   Chorismate => Prephenate  (cytosol)
   Genes: pheA

18. Prephenate dehydrogenase, EC 1.3.1.12
   NAD+ + Prephenate => 3-(4-Hydroxyphenyl)pyruvate + CO2 + NADH  (cytosol)
   Genes: WP_012417032.1

19. Prephenate dehydratase, EC 4.2.1.91
   H+ + Prephenate => CO2 + H2O + Phenylpyruvate  (cytosol)
   Genes: pheA

Genes: trpD, U0029_RS03085, U0029_RS01315, WP_012418872.1, pheA, WP_012417934.1, aroG, WP_039052004.1, aroB, WP_012418637.1, trpC, U0029_RS16600, U0029_RS16160, U0029_RS11975, hisC, WP_012417181.1, WP_012417981.1, U0029_RS17170, pdxR, U0029_RS02475, WP_012417032.1, U0029_RS06480, WP_012417033.1, aroE, U0029_RS16775, trpB, WP_086935770.1

Subsystem: Tyrosine, Tryptophan, and Phenylalanine Metabolism